Organism: Penicillium solitum. Proteins placed by automatic annotation (unreviewed entries).

Other members. Genes: PENSOL_c052G01879 (A0A1V6QQV8), PENSOL_c047G11643 (A0A1V6QRR9), PENSOL_c047G03376 (A0A1V6QSI7), PENSOL_c035G05404 (A0A1V6QV41), PENSOL_c034G04379 (A0A1V6QVN6), PENSOL_c031G08870 (A0A1V6QWR0), PENSOL_c003G05764 (A0A1V6RKM4)

Pathway: xylan degradation (glycan degradation) in Penicillium solitum.
